RNA processing > RNA modification > mRNA polyadenylation > Cleavage and Polyadenylation Specificity Factor (CPSF) complex > component CPSF160/Yhh1
Glycine max, MapMan bin assignment (MapMan store resource 533)

Identifier: 16.2.2.2.1
Parent bin: RNA processing > RNA modification > mRNA polyadenylation > Cleavage and Polyadenylation Specificity Factor (CPSF) complex

Genes assigned to this bin (2):
- LOC100785543 (cleavage and polyadenylation specificity factor subunit 1)
- LOC100801803 (cleavage and polyadenylation specificity factor subunit 1)
